Organism: Vulcanisaeta moutnovskia 768-28. Proteins placed by automatic annotation (unreviewed entries).

Member: phosphoenolpyruvate carboxykinase (GTP) (EC 4.1.1.32). Genes: pckG (VMUT_1588, F0QU06)
  oxaloacetate + GTP = phosphoenolpyruvate + GDP + CO2 [RHEA:10388]
Member: fructose-bisphosphatase (EC 3.1.3.11); fructose-bisphosphate aldolase (EC 4.1.2.13). Genes: fbp (VMUT_2322, F0QY28)
  beta-D-fructose 1,6-bisphosphate + H2O = beta-D-fructose 6-phosphate + phosphate [RHEA:11064]
  beta-D-fructose 1,6-bisphosphate = D-glyceraldehyde 3-phosphate + dihydroxyacetone phosphate [RHEA:14729]
Member: triose-phosphate isomerase (EC 5.3.1.1). Genes: tpiA (VMUT_2092, F0QWS2)
  D-glyceraldehyde 3-phosphate = dihydroxyacetone phosphate [RHEA:18585]

Pathway: gluconeogenesis (carbohydrate biosynthesis) in Vulcanisaeta moutnovskia 768-28.
